Organism: Marchantia polymorpha
Source: MapMan bin assignment (PLAZA 5.0)

RRNA (27):
Mapoly0027s0150, Mapoly0007s0146, Mapoly0028s0114, Mapoly0026s0084, Mapoly0051s0007, Mapoly0001s0474, Mapoly0108s0039, Mapoly0076s0025, Mapoly0003s0247, Mapoly0007s0029, Mapoly0002s0051, Mapoly0074s0025, Mapoly0016s0053, Mapoly0020s0093, Mapoly0081s0079, Mapoly0086s0024, Mapoly0025s0136, Mapoly0069s0034, Mapoly0033s0014, Mapoly0002s0007, Mapoly0057s0065, Mapoly0099s0044, Mapoly0052s0016, Mapoly0006s0254, Mapoly0044s0007,
Mapoly0138s0004, Mapoly0020s0016

Large ribosomal subunit (100):
Mapoly0001s0039, Mapoly0001s0112, Mapoly0001s0132, Mapoly0001s0181, Mapoly0001s0201, Mapoly0001s0237, Mapoly0001s0281, Mapoly0002s0182, Mapoly0002s0184, Mapoly0003s0009, Mapoly0003s0227, Mapoly0003s0256, Mapoly0003s0257, Mapoly0005s0062, Mapoly0005s0116, Mapoly0006s0174, Mapoly0006s0190, Mapoly0006s0241, Mapoly0006s0264, Mapoly0007s0191, Mapoly0007s0277, Mapoly0009s0044, Mapoly0009s0137, Mapoly0014s0079, Mapoly0014s0203,
Mapoly0015s0017, Mapoly0015s0154, Mapoly0020s0123, Mapoly0020s0150, Mapoly0020s0158, Mapoly0020s0166, Mapoly0025s0073, Mapoly0025s0101, Mapoly0026s0085, Mapoly0026s0131, Mapoly0027s0067, Mapoly0028s0094, Mapoly0029s0031, Mapoly0030s0040, Mapoly0030s0053, Mapoly0030s0100, Mapoly0033s0024, Mapoly0033s0117, Mapoly0034s0108, Mapoly0036s0028, Mapoly0036s0060, Mapoly0037s0030, Mapoly0038s0097, Mapoly0043s0009, Mapoly0043s0018,
Mapoly0043s0043, Mapoly0043s0105, Mapoly0043s0113, Mapoly0045s0113, Mapoly0047s0085, Mapoly0050s0096, Mapoly0052s0065, Mapoly0053s0100, Mapoly0054s0044, Mapoly0054s0045, Mapoly0055s0071, Mapoly0056s0118, Mapoly0059s0023, Mapoly0061s0134, Mapoly0064s0119, Mapoly0065s0019, Mapoly0067s0022, Mapoly0068s0027, Mapoly0068s0058, Mapoly0072s0006, Mapoly0078s0013, Mapoly0079s0016, Mapoly0080s0007, Mapoly0082s0085, Mapoly0085s0044,
Mapoly0086s0038, Mapoly0090s0083, Mapoly0095s0001, Mapoly0095s0055, Mapoly0097s0041, Mapoly0097s0080, Mapoly0098s0050, Mapoly0099s0042, Mapoly0099s0059, Mapoly0102s0008, Mapoly0111s0033, Mapoly0116s0033, Mapoly0118s0037, Mapoly0122s0018, Mapoly0132s0039, Mapoly0135s0041, Mapoly0138s0023, Mapoly0140s0011, Mapoly0148s0016, Mapoly0151s0030, Mapoly0185s0018, Mapoly0207s0012, Mapoly0212s0005, Mapoly0314s0004, Mapoly1100s0002

Small ribosomal subunit (79):
Mapoly0013s0139, Mapoly0012s0170, Mapoly0007s0048, Mapoly0071s0098, Mapoly0074s0052, Mapoly0012s0053, Mapoly0071s0013, Mapoly0016s0131, Mapoly0124s0041, Mapoly0012s0119, Mapoly0043s0008, Mapoly0037s0102, Mapoly0044s0132, Mapoly0007s0196, Mapoly0052s0036, Mapoly0058s0026, Mapoly0027s0187, Mapoly0016s0091, Mapoly0051s0055, Mapoly0012s0116, Mapoly0001s0280, Mapoly0013s0047, Mapoly0006s0253, Mapoly0028s0093, Mapoly0027s0126,
Mapoly0048s0058, Mapoly0043s0054, Mapoly0020s0099, Mapoly0158s0015, Mapoly0003s0161, Mapoly0004s0109, Mapoly0004s0172, Mapoly0001s0014, Mapoly0021s0076, Mapoly0165s0012, Mapoly0069s0078, Mapoly0037s0139, Mapoly0003s0284, Mapoly0158s0031, Mapoly0012s0035, Mapoly0179s0010, Mapoly0077s0037, Mapoly0001s0129, Mapoly0090s0015, Mapoly0002s0140, Mapoly0036s0018, Mapoly0012s0181, Mapoly0060s0020, Mapoly0019s0051, Mapoly0043s0135,
Mapoly0083s0020, Mapoly0008s0090, Mapoly0066s0060, Mapoly0082s0024, Mapoly0035s0068, Mapoly0004s0293, Mapoly0143s0027, Mapoly0131s0009, Mapoly0155s0010, Mapoly0008s0132, Mapoly0095s0009, Mapoly0015s0153, Mapoly0027s0127, Mapoly0063s0011, Mapoly0021s0013, Mapoly0031s0129, Mapoly0004s0156, Mapoly0122s0034, Mapoly0060s0109, Mapoly0009s0154, Mapoly0004s0188, Mapoly0055s0088, Mapoly0098s0025, Mapoly0012s0120, Mapoly0014s0159,
Mapoly0079s0035, Mapoly0114s0042, Mapoly0025s0055, Mapoly0023s0001

Assembly (1):
Mapoly0032s0165

MapMan bin: Protein biosynthesis > ribosome biogenesis
Identifier: 17.1
Parent bin: Protein biosynthesis
Child terms with annotated genes: Protein biosynthesis > ribosome biogenesis > rRNA biosynthesis (27); Protein biosynthesis > ribosome biogenesis > large ribosomal subunit (LSU) (100); Protein biosynthesis > ribosome biogenesis > small ribosomal subunit (SSU) (79); Protein biosynthesis > ribosome biogenesis > ribosome assembly (1)
